Hydrogen sulfide biosynthesis in Amycolatopsis cihanbeyliensis

Class: Sulfur metabolism. Proteins placed by automatic annotation (unreviewed entries).

Sub-pathway: sulfite from sulfate
Step 1 of 3: sulfate adenylyltransferase (EC 2.7.7.4). Genes: cysD (FB471_5134, A0A542DQH6)
  sulfate + ATP + H(+) = adenosine 5'-phosphosulfate + diphosphate [RHEA:18133]
Step 1 of 3: sulfate adenylyltransferase (EC 2.7.7.4); adenylyl-sulfate kinase (EC 2.7.1.25). Genes: cysC (FB471_4939, A0A542DQ89), cysC (FB471_5135, A0A542DQH4)
  sulfate + ATP + H(+) = adenosine 5'-phosphosulfate + diphosphate [RHEA:18133]
  adenosine 5'-phosphosulfate + ATP = 3'-phosphoadenylyl sulfate + ADP + H(+) [RHEA:24152]
